Protein modification > phosphorylation > protein serine/threonine phosphatase superfamily > PPM/PP2C Mn/Mg-dependent phosphatase families > clade I phosphatase
Solanum lycopersicum, MapMan bin assignment (MapMan store resource 539)

Identifier: 18.4.25.2.9
Parent bin: Protein modification > phosphorylation > protein serine/threonine phosphatase superfamily > PPM/PP2C Mn/Mg-dependent phosphatase families

Genes assigned to this bin (3):
- Solyc08g074230
- LOC101256659 (probable protein phosphatase 2C 60)
- LOC101257585 (probable protein phosphatase 2C 21)
